Cysteine and methionine metabolism - Leptidea sinapis (Wood White)
KEGG pathway lsin00270
Organism: Leptidea sinapis (Wood White) (Eukaryotes > Animals > Insects > Lepidoptera)
Projected from a reference pathway through KEGG orthologs, so not all of it need apply to this organism.
Class: Metabolism > Amino acid metabolism

[Methionine degradation (module M00035, complete in this genome)]
Step 1: L-Methionine => S-Adenosyl-L-methionine. Orthophosphate + Diphosphate + S-Adenosyl-L-methionine <=> ATP + L-Methionine + H2O (R00177, EC 2.5.1.6). Catalysed by S-adenosylmethionine synthetase: Sam-S (126965049).
Step 2: S-Adenosyl-L-methionine => S-Adenosyl-L-homocysteine. S-Adenosyl-L-methionine + DNA cytosine <=> S-Adenosyl-L-homocysteine + 5-Methylcytosine in DNA (R04858, EC 2.1.1.37). Catalysed by DNA (cytosine-5)-methyltransferase 1: Dnmt1 (126966221).
Step 3: S-Adenosyl-L-homocysteine => L-Homocysteine. S-Adenosyl-L-homocysteine + H2O <=> Adenosine + L-Homocysteine (R00192, EC 3.13.2.1). Catalysed by adenosylhomocysteinase: Ahcy (126968949), AhcyL1 (126971385).
Step 4: L-Serine + L-Homocysteine => L-Cystathionine. L-Serine + L-Homocysteine <=> L-Cystathionine + H2O (R01290, EC 4.2.1.22). Catalysed by cystathionine beta-synthase: 126972540.

[Methionine salvage pathway (module M00034, partly present)]
Step 1: L-Methionine => S-Adenosyl-L-methionine. Reaction R00177 (Sam-S), as in step 1 of module M00035.
Step 2: S-Adenosyl-L-methionine => S-Adenosylmethioninamine. S-Adenosyl-L-methionine + H+ <=> S-Adenosylmethioninamine + CO2 (R00178, EC 4.1.1.50). Catalysed by S-adenosylmethionine decarboxylase: SamDC (126965254).
Step 3: S-Adenosylmethioninamine => 5'-Methylthioadenosine. S-Adenosylmethioninamine + Putrescine <=> 5'-Methylthioadenosine + Spermidine (R01920, EC 2.5.1.16). Catalysed by spermidine synthase: SpdS (126971808).
Step 4: 5'-Methylthioadenosine => 5-Methylthio-D-ribose. Reaction R01401. No gene is listed for this step.
Step 5: 5-Methylthio-D-ribose => S-Methyl-5-thio-D-ribose 1-phosphate. Reaction R04143. No gene is listed for this step.
- Alternative to steps 4-5: 5'-Methylthioadenosine => S-Methyl-5-thio-D-ribose 1-phosphate. 5'-Methylthioadenosine + Orthophosphate <=> Adenine + S-Methyl-5-thio-D-ribose 1-phosphate (R01402, EC 2.4.2.28). Catalysed by 5'-methylthioadenosine phosphorylase: Mtap (126967868).
Step 6: S-Methyl-5-thio-D-ribose 1-phosphate <=> S-Methyl-5-thio-D-ribulose 1-phosphate (R04420, EC 5.3.1.23). Catalysed by methylthioribose-1-phosphate isomerase: 126968913.
Step 7: S-Methyl-5-thio-D-ribulose 1-phosphate => 2,3-Diketo-5-methylthiopentyl-1-phosphate. S-Methyl-5-thio-D-ribulose 1-phosphate <=> 2,3-Diketo-5-methylthiopentyl-1-phosphate + H2O (R07392, EC 4.2.1.109). Catalysed by methylthioribulose-1-phosphate dehydratase: 126974487.
Step 8: 2,3-Diketo-5-methylthiopentyl-1-phosphate => 2-Hydroxy-3-keto-5-methylthiopentenyl-1-phosphate. Reaction R07393. No gene is listed for this step.
Step 9: 2-Hydroxy-3-keto-5-methylthiopentenyl-1-phosphate => 1,2-Dihydroxy-5-(methylthio)pent-1-en-3-one. Reaction R07394. No gene is listed for this step.
Step 10: 1,2-Dihydroxy-5-(methylthio)pent-1-en-3-one => 4-Methylthio-2-oxobutanoic acid. 1,2-Dihydroxy-5-(methylthio)pent-1-en-3-one + Oxygen <=> 4-Methylthio-2-oxobutanoic acid + Formate (R07364, EC 1.13.11.54). Catalysed by 1,2-dihydroxy-3-keto-5-methylthiopentene dioxygenase: Adi1 (126968753).
Step 11: 4-Methylthio-2-oxobutanoic acid => L-Methionine. 4-Methylthio-2-oxobutanoic acid + L-Glutamate <=> L-Methionine + 2-Oxoglutarate (R07396, EC 2.6.1.5). Catalysed by tyrosine aminotransferase: Tat (126968946).

[Further reactions]
- L-Cystathionine => L-Homocysteine. L-Cystathionine + H2O <=> L-Homocysteine + Ammonia + Pyruvate (R01286, EC 4.4.1.13). Catalysed by kynurenine---oxoglutarate transaminase / cysteine-S-conjugate beta-lyase / glutamine---phenylpyruvate transaminase: Kyat (126964657).
- L-Cystathionine <=> L-Cysteine. L-Cystathionine + H2O <=> L-Cysteine + Ammonia + 2-Oxobutanoate (R01001, EC 4.4.1.1). Catalysed by cystathionine gamma-lyase: 126966596, Cth (126966597).
- O-Acetyl-L-serine + Hydrogen sulfide => L-Cysteine. O-Acetyl-L-serine + Hydrogen sulfide <=> L-Cysteine + Acetate (R00897, EC 2.5.1.47). Catalysed by cysteine synthase: 126966256, 126966257, 126966258, 126970323.
- S-Adenosyl-L-methionine => S-Adenosyl-L-homocysteine. S-Adenosyl-L-methionine + Glycine <=> S-Adenosyl-L-homocysteine + Sarcosine (R00367, EC 2.1.1.20). Catalysed by glycine N-methyltransferase: 126977108.
- S-Adenosylmethioninamine => 5'-Methylthioadenosine. S-Adenosylmethioninamine + Spermidine <=> 5'-Methylthioadenosine + Spermine (R02869, EC 2.5.1.22). Catalysed by spermine synthase: Sms (126972998).
- 1,2-Dihydroxy-5-(methylthio)pent-1-en-3-one => 3-(Methylthio)propanoate. 1,2-Dihydroxy-5-(methylthio)pent-1-en-3-one + Oxygen <=> 3-(Methylthio)propanoate + Formate + CO (R07363, EC 1.13.11.53). Catalysed by 1,2-dihydroxy-3-keto-5-methylthiopentene dioxygenase: Adi1.
- L-Homocysteine => L-Methionine. S-Methyl-L-methionine + L-Homocysteine <=> 2 L-Methionine (R11063, EC 2.1.1.10). Catalysed by homocysteine S-methyltransferase: 126972835, 126977992.
- 2-Oxobutanoate <=> (S)-2-Aminobutanoate. (S)-2-Aminobutanoate + 2-Oxoglutarate <=> 2-Oxobutanoate + L-Glutamate (R10991, EC 2.6.1.42). Catalysed by branched-chain amino acid aminotransferase: Bcat (126973701).
- (S)-2-Aminobutanoate => gamma-L-Glutamyl-L-2-aminobutyrate. ATP + L-Glutamate + (S)-2-Aminobutanoate <=> ADP + Orthophosphate + gamma-L-Glutamyl-L-2-aminobutyrate (R10993, EC 6.3.2.2). Catalysed by glutamate---cysteine ligase catalytic subunit: Gclc (126971313); glutamate---cysteine ligase regulatory subunit: Gclm (126969941).
- gamma-L-Glutamyl-L-2-aminobutyrate => Ophthalmate. ATP + gamma-L-Glutamyl-L-2-aminobutyrate + Glycine <=> ADP + Orthophosphate + Ophthalmate (R10994, EC 6.3.2.3). Catalysed by glutathione synthase: 126970992.
- 2-Oxobutanoate <=> (S)-2-Aminobutanoate. L-Alanine + 2-Oxobutanoate <=> Pyruvate + (S)-2-Aminobutanoate (R10992, EC 2.6.1.44). Catalysed by alanine-glyoxylate transaminase / (R)-3-amino-2-methylpropionate-pyruvate transaminase: 126965340.
- L-Cysteine <=> Pyruvate. L-Cysteine + H2O <=> Hydrogen sulfide + Pyruvate + Ammonia (R00782, EC 4.4.1.1, 4.4.1.13). Catalysed by kynurenine---oxoglutarate transaminase / cysteine-S-conjugate beta-lyase / glutamine---phenylpyruvate transaminase: Kyat; cystathionine gamma-lyase: 126966596, Cth.
- L-Cysteine => 3-Sulfino-L-alanine. L-Cysteine + Oxygen <=> 3-Sulfino-L-alanine (R00893, EC 1.13.11.20). Catalysed by cysteine dioxygenase: 126971449.
- 3-Sulfino-L-alanine => 3-Sulfinylpyruvate. 3-Sulfino-L-alanine + 2-Oxoglutarate <=> 3-Sulfinylpyruvate + L-Glutamate (R02619, EC 2.6.1.1). Catalysed by aspartate aminotransferase, cytoplasmic: Got1 (126979439); aspartate aminotransferase, mitochondrial: Got2 (126969248).
- Mercaptopyruvate => 3-Mercaptolactate. 3-Mercaptolactate + NAD+ <=> Mercaptopyruvate + NADH + H+ (R03104, EC 1.1.1.27). Catalysed by L-lactate dehydrogenase: Ldh (126978829).
- L-Cysteine <=> Mercaptopyruvate. L-Cysteine + 2-Oxoglutarate <=> Mercaptopyruvate + Glutamate (R00896, EC 2.6.1.1). Catalysed by aspartate aminotransferase, cytoplasmic: Got1; aspartate aminotransferase, mitochondrial: Got2.
- L-Cysteate <=> 3-Sulfopyruvate. L-Cysteate + 2-Oxoglutarate <=> 3-Sulfopyruvate + L-Glutamate (R02433, EC 2.6.1.1). Catalysed by aspartate aminotransferase, cytoplasmic: Got1; aspartate aminotransferase, mitochondrial: Got2.
- L-Cystine => Thiocysteine. L-Cystine + H2O <=> Pyruvate + Ammonia + Thiocysteine (R02408, EC 4.4.1.1, 4.4.1.13). Catalysed by kynurenine---oxoglutarate transaminase / cysteine-S-conjugate beta-lyase / glutamine---phenylpyruvate transaminase: Kyat; cystathionine gamma-lyase: 126966596, Cth.
- O-Phospho-L-serine <=> 3-Phosphonooxypyruvate. O-Phospho-L-serine + 2-Oxoglutarate <=> 3-Phosphonooxypyruvate + L-Glutamate (R04173, EC 2.6.1.52). Catalysed by phosphoserine aminotransferase: Psat1 (126967207).
- 3-Phosphonooxypyruvate <=> 3-Phospho-D-glycerate. 3-Phospho-D-glycerate + NAD+ <=> 3-Phosphonooxypyruvate + NADH + H+ (R01513, EC 1.1.1.95). Catalysed by D-3-phosphoglycerate dehydrogenase / 2-oxoglutarate reductase: 126979014.
- O-Phospho-L-serine => L-Cysteine. O-Phospho-L-serine + Hydrogen sulfide <=> L-Cysteine + Orthophosphate (R07274, EC 2.5.1.47). Catalysed by cysteine synthase: 126966256, 126966257, 126966258, 126970323.
- (2R)-3-Sulfolactate <=> 3-Sulfopyruvate. (2R)-3-Sulfolactate + NAD+ <=> 3-Sulfopyruvate + NADH + H+ (R07136, EC 1.1.1.37). Catalysed by malate dehydrogenase: Mdh1 (126968023), 126973472; malate dehydrogenase: 126966590, Mdh2 (126969842), 126970656, 126970659, 126971627, 126973772.

[Modules complete in this genome]
- Methionine degradation (M00035)
- Cysteine biosynthesis, homocysteine + serine => cysteine (M00338)
